A KEGG organism pathway
Organism: Candidatus Pelagisphaera phototrophica (Prokaryotes > Bacteria > Verrucomicrobiota > Pelagisphaera)
The steps and any description are KEGG's general ones. This genome's genes are matched to them by orthology.

Reactions
1D-myo-Inositol 3-phosphate => myo-Inositol. 1D-myo-Inositol 3-phosphate + H2O <=> myo-Inositol + Orthophosphate (R01187, EC 3.1.3.25). Catalysed by myo-inositol-1(or 4)-monophosphatase: GA004_13215, GA004_14320.
Inositol 1-phosphate => myo-Inositol. Inositol 1-phosphate + H2O <=> myo-Inositol + Orthophosphate (R01185, EC 3.1.3.25). Catalysed by myo-inositol-1(or 4)-monophosphatase: GA004_13215, GA004_14320.
myo-Inositol <=> 2,4,6/3,5-Pentahydroxycyclohexanone. myo-Inositol + NAD+ <=> 2,4,6/3,5-Pentahydroxycyclohexanone + NADH + H+ (R01183, EC 1.1.1.18). Catalysed by myo-inositol 2-dehydrogenase / D-chiro-inositol 1-dehydrogenase: GA004_15905.
Glycerone phosphate => D-Glyceraldehyde 3-phosphate. D-Glyceraldehyde 3-phosphate <=> Glycerone phosphate (R01015, EC 5.3.1.1). Catalysed by triosephosphate isomerase (TIM): tpiA (GA004_04145).
myo-Inositol => D-Glucuronate. myo-Inositol + Oxygen <=> D-Glucuronate + H2O (R01184, EC 1.13.99.1). Catalysed by inositol oxygenase: GA004_00210.
myo-Inositol 4-phosphate => myo-Inositol. myo-Inositol 4-phosphate + H2O <=> myo-Inositol + Orthophosphate (R01186, EC 3.1.3.25). Catalysed by myo-inositol-1(or 4)-monophosphatase: GA004_13215, GA004_14320.
Phytic acid => D-myo-Inositol 1,2,4,5,6-pentakisphosphate. Phytic acid + H2O <=> D-myo-Inositol 1,2,4,5,6-pentakisphosphate + Orthophosphate (R03371, EC 3.1.3.8). Catalysed by 3-phytase: GA004_17225.
1D-chiro-Inositol <=> 1-Keto-D-chiro-inositol. 1D-chiro-Inositol + NAD+ <=> 1-Keto-D-chiro-inositol + NADH + H+ (R09951, EC 1.1.1.369). Catalysed by myo-inositol 2-dehydrogenase / D-chiro-inositol 1-dehydrogenase: GA004_15905.

Name of this pathway: Inositol phosphate metabolism - Candidatus Pelagisphaera phototrophica
KEGG pathway ppht00562
Class: Metabolism > Carbohydrate metabolism
